Organism: Pedosphaera parvula Ellin514. Proteins placed by automatic annotation (unreviewed entries).

Member: molybdopterin adenylyltransferase (EC 2.7.7.75). Genes: Cflav_PD3768 (B9XGK0)
  molybdopterin + ATP + H(+) = adenylyl-molybdopterin + diphosphate [RHEA:31331]
Member: molybdopterin molybdotransferase (EC 2.10.1.1). Genes: Cflav_PD0554 (B9XRT2)
  adenylyl-molybdopterin + molybdate = Mo-molybdopterin + AMP + H(+) [RHEA:35047]
Member: GTP 3',8-cyclase (EC 4.1.99.22). Genes: moaA (Cflav_PD0183, B9XSN7)
  GTP + AH2 + S-adenosyl-L-methionine = (8S)-3',8-cyclo-7,8-dihydroguanosine 5'-triphosphate + 5'-deoxyadenosine + L-methionine + A + H(+) [RHEA:49576]
Other members. Genes: Cflav_PD3767 (B9XGJ9)

Pathway: molybdopterin biosynthesis (cofactor biosynthesis) in Pedosphaera parvula Ellin514.
